GMP biosynthesis in Periweissella cryptocerci

Class: Purine metabolism. Proteins placed by automatic annotation (unreviewed entries).

Sub-pathway: GMP from XMP (L-Gln route)
Step 1 of 1: GMP synthase (glutamine-hydrolyzing) (EC 6.3.5.2). Genes: guaA (EQG49_05650, A0A4P6YT95)
  XMP + L-glutamine + ATP + H2O = GMP + L-glutamate + AMP + diphosphate + 2 H(+) [RHEA:11680]
